Selenocompound metabolism - Ictidomys tridecemlineatus (thirteen-lined ground squirrel)
KEGG pathway iti00450
Organism: Ictidomys tridecemlineatus (thirteen-lined ground squirrel) (Eukaryotes > Animals > Mammals > Rodents)
Genes are placed on KEGG's reference pathway by orthology. The organism may not use every step.
Class: Metabolism > Metabolism of other amino acids

[Reactions]
- L-Selenocysteine => L-Alanine + Hydrogen selenide. L-Selenocysteine + Reduced acceptor <=> Hydrogen selenide + L-Alanine + Acceptor (R03599, EC 4.4.1.16). Catalysed by selenocysteine lyase: Scly (101966423).
- Hydrogen selenide => Selenophosphoric acid. ATP + Hydrogen selenide + H2O <=> AMP + Selenophosphoric acid + Orthophosphate (R03595, EC 2.7.9.3). Catalysed by selenide, water dikinase: Sephs2 (101955579), Sephs1 (101975714).
- O-Phosphoseryl-tRNA(Sec) + Selenophosphoric acid => L-Selenocysteinyl-tRNA(Sec). O-Phosphoseryl-tRNA(Sec) + Selenophosphoric acid + H2O <=> L-Selenocysteinyl-tRNA(Sec) + 2 Orthophosphate (R08224, EC 2.9.1.2). Catalysed by O-phospho-L-seryl-tRNASec:L-selenocysteinyl-tRNA synthase: Sepsecs (101959006).
- Dimethyl selenide <=> Trimethylselenonium. S-Adenosyl-L-methionine + Dimethyl selenide <=> S-Adenosyl-L-homocysteine + Trimethylselenonium (R09370, EC 2.1.1.96). Catalysed by methyltransferase: Inmt (101963869).
- Selenate => Adenylyl selenate. ATP + Selenate <=> Diphosphate + Adenylyl selenate (R04929, EC 2.7.7.4). Catalysed by 3'-phosphoadenosine 5'-phosphosulfate synthase: Papss2 (101957960), Papss1 (101974533).
- Se-Methyl-L-selenocysteine => Methaneselenol. Se-Methyl-L-selenocysteine + H2O <=> Pyruvate + Ammonia + Methaneselenol (R09366, EC 4.4.1.1, 4.4.1.13). Catalysed by kynurenine---oxoglutarate transaminase / cysteine-S-conjugate beta-lyase / glutamine---phenylpyruvate transaminase: Kyat3 (101958148), Kyat1 (101972837); cystathionine gamma-lyase: Cth (101970948).
- Se-Methyl-L-selenocysteine => Methylselenopyruvate. Se-Methyl-L-selenocysteine + 4-Methylthio-2-oxobutanoic acid <=> Methylselenopyruvate + L-Methionine (R09373, EC 2.6.1.-). Catalysed by kynurenine---oxoglutarate transaminase / cysteine-S-conjugate beta-lyase / glutamine---phenylpyruvate transaminase: Kyat3, Kyat1.
- L-Selenocystathionine => Selenohomocysteine. L-Selenocystathionine + H2O <=> Selenohomocysteine + Ammonia + Pyruvate (R04941, EC 4.4.1.13). Catalysed by kynurenine---oxoglutarate transaminase / cysteine-S-conjugate beta-lyase / glutamine---phenylpyruvate transaminase: Kyat3, Kyat1.
- Selenohomocysteine => L-Selenomethionine. Selenohomocysteine + 5-Methyltetrahydropteroyltri-L-glutamate <=> L-Selenomethionine + Tetrahydropteroyltri-L-glutamate (R09365, EC 2.1.1.13). Catalysed by 5-methyltetrahydrofolate--homocysteine methyltransferase: Mtr (101961115).
- L-Selenomethionine => Methaneselenol. L-Selenomethionine + H2O <=> Methaneselenol + Ammonia + 2-Oxobutanoate (R04770, EC 4.4.1.1). Catalysed by cystathionine gamma-lyase: Cth.
- L-Selenomethionine => Selenomethionyl-tRNA(Met). ATP + L-Selenomethionine + tRNA(Met) <=> AMP + Diphosphate + Selenomethionyl-tRNA(Met) (R04773, EC 6.1.1.10). Catalysed by methionyl-tRNA synthetase: Mars2 (101970542), Mars1 (101971844).
- Selenite => Hydrogen selenide. Hydrogen selenide + 3 NADP+ + 3 H2O <=> Selenite + 3 NADPH + 5 H+ (R03596, EC 1.8.1.9). Catalysed by thioredoxin reductase (NADPH): Txnrd2 (101962030), Txnrd1 (101965708), Txnrd3 (101967924).
- L-Seryl-tRNA(Sec) => O-Phosphoseryl-tRNA(Sec). L-Seryl-tRNA(Sec) + ATP <=> O-Phosphoseryl-tRNA(Sec) + ADP (R08223, EC 2.7.1.164). Catalysed by O-phosphoseryl-tRNA(Sec) kinase: Pstk (101958551).
- Methylselenic acid => Methaneselenol. 2 NADPH + 2 H+ + Methylselenic acid <=> 2 NADP+ + 2 H2O + Methaneselenol (R09372, EC 1.8.1.9). Catalysed by thioredoxin reductase (NADPH): Txnrd2, Txnrd1, Txnrd3.
